Galactose metabolism in Jannaschia seosinensis

Class: Carbohydrate metabolism. Proteins placed by automatic annotation (unreviewed entries).

Member: UDP-glucose 4-epimerase (EC 5.1.3.2). Genes: galE_1 (JSE7799_00170, A0A0M7B3X5)
  UDP-alpha-D-glucose = UDP-alpha-D-galactose [RHEA:22168]
